Gluconeogenesis in Tessaracoccus antarcticus

Class: Carbohydrate biosynthesis. Proteins placed by automatic annotation (unreviewed entries).

Member: phosphoenolpyruvate carboxykinase (GTP) (EC 4.1.1.32). Genes: pckG (EAX62_15720, A0A3M0FYE8), pckG (EAX62_05295, A0A3M0GIN3)
  oxaloacetate + GTP = phosphoenolpyruvate + GDP + CO2 [RHEA:10388]
Member: glucose-6-phosphate isomerase (EC 5.3.1.9). Genes: pgi (EAX62_04245, A0A3M0GBT8)
  alpha-D-glucose 6-phosphate = beta-D-fructose 6-phosphate [RHEA:11816]
Member: triose-phosphate isomerase (EC 5.3.1.1). Genes: tpiA (EAX62_08160, A0A3M0GEY0)
  D-glyceraldehyde 3-phosphate = dihydroxyacetone phosphate [RHEA:18585]
Member: pyruvate carboxylase (EC 6.4.1.1). Genes: EAX62_05800 (A0A3M0GAY5)
  hydrogencarbonate + pyruvate + ATP = oxaloacetate + ADP + phosphate + H(+) [RHEA:20844]
